# Valine, leucine and isoleucine degradation - Chamaea fasciata (wrentit)
KEGG pathway cfai00280
Organism: Chamaea fasciata (wrentit) (Eukaryotes > Animals > Birds > Passeriformes)
Derived from the reference map by orthology, which does not show that the pathway is active here.
Only part of this genome's gene assignments is listed here.
Class: Metabolism > Amino acid metabolism

Leucine degradation, leucine => acetoacetate + acetyl-CoA (module M00036, complete in this genome):
1) L-Leucine <=> 4-Methyl-2-oxopentanoate. L-Leucine + 2-Oxoglutarate <=> 4-Methyl-2-oxopentanoate + L-Glutamate (R01090, EC 2.6.1.42). Catalysed by branched-chain amino acid aminotransferase: BCAT1 (136289995).
2) 4-Methyl-2-oxopentanoate + Enzyme N6-(lipoyl)lysine => [Dihydrolipoyllysine-residue (2-methylpropanoyl)transferase] S-(3-methylbutanoyl)dihydrolipoyllysine. 4-Methyl-2-oxopentanoate + Thiamin diphosphate <=> 3-Methyl-1-hydroxybutyl-ThPP + CO2 (R07601, EC 1.2.4.4). Catalysed by 2-oxoisovalerate dehydrogenase E1 component subunit alpha: BCKDHA (136305910); 2-oxoisovalerate dehydrogenase E1 component subunit beta: BCKDHB (136287170). Then: 3-Methyl-1-hydroxybutyl-ThPP + Enzyme N6-(lipoyl)lysine <=> [Dihydrolipoyllysine-residue (2-methylpropanoyl)transferase] S-(3-methylbutanoyl)dihydrolipoyllysine + Thiamin diphosphate (R07602, EC 1.2.4.4). Catalysed by 2-oxoisovalerate dehydrogenase E1 component subunit alpha: BCKDHA; 2-oxoisovalerate dehydrogenase E1 component subunit beta: BCKDHB.
3) [Dihydrolipoyllysine-residue (2-methylpropanoyl)transferase] S-(3-methylbutanoyl)dihydrolipoyllysine => 3-Methylbutanoyl-CoA + Enzyme N6-(dihydrolipoyl)lysine. 3-Methylbutanoyl-CoA + Enzyme N6-(dihydrolipoyl)lysine <=> CoA + [Dihydrolipoyllysine-residue (2-methylpropanoyl)transferase] S-(3-methylbutanoyl)dihydrolipoyllysine (R04097, EC 2.3.1.168). Catalysed by 2-oxoisovalerate dehydrogenase E2 component (dihydrolipoyl transacylase): DBT (136294545).
4) Enzyme N6-(dihydrolipoyl)lysine => Enzyme N6-(lipoyl)lysine. Enzyme N6-(dihydrolipoyl)lysine + NAD+ <=> Enzyme N6-(lipoyl)lysine + NADH + H+ (R07618, EC 1.8.1.4). Catalysed by dihydrolipoyl dehydrogenase: DLD (136289271).
5) From the product of step 3: 3-Methylbutanoyl-CoA => 3-Methylcrotonyl-CoA. 3-Methylbutanoyl-CoA + FAD <=> 3-Methylcrotonyl-CoA + FADH2 (R04095, EC 1.3.8.7). Catalysed by acyl-CoA dehydrogenase: ACADM (136294861), 136304207.
6) 3-Methylcrotonyl-CoA => 3-Methylglutaconyl-CoA. ATP + 3-Methylcrotonyl-CoA + HCO3- <=> ADP + Orthophosphate + 3-Methylglutaconyl-CoA (R04138, EC 6.4.1.4). Catalysed by 3-methylcrotonyl-CoA carboxylase alpha subunit: MCCC1 (136295154); 3-methylcrotonyl-CoA carboxylase beta subunit: MCCC2 (136288414).
7) 3-Methylglutaconyl-CoA <=> (S)-3-Hydroxy-3-methylglutaryl-CoA. (S)-3-Hydroxy-3-methylglutaryl-CoA <=> 3-Methylglutaconyl-CoA + H2O (R02085, EC 4.2.1.18). Catalysed by methylglutaconyl-CoA hydratase: AUH (136288463).
8) (S)-3-Hydroxy-3-methylglutaryl-CoA => Acetoacetate. (S)-3-Hydroxy-3-methylglutaryl-CoA <=> Acetyl-CoA + Acetoacetate (R01360, EC 4.1.3.4). Catalysed by hydroxymethylglutaryl-CoA lyase: HMGCL (136301500).

Propanoyl-CoA metabolism, propanoyl-CoA => succinyl-CoA (module M00741, partly present):
1) Propanoyl-CoA => (S)-Methylmalonyl-CoA. ATP + Propanoyl-CoA + HCO3- <=> ADP + Orthophosphate + (S)-Methylmalonyl-CoA (R01859, EC 6.4.1.3). Catalysed by propionyl-CoA carboxylase alpha subunit: PCCA (136285345); propionyl-CoA carboxylase beta subunit: PCCB (136295514).
2) (S)-Methylmalonyl-CoA <=> (R)-Methylmalonyl-CoA. Reaction R02765.
3) (R)-Methylmalonyl-CoA <=> Succinyl-CoA (R00833, EC 5.4.99.2). Catalysed by methylmalonyl-CoA mutase: MMUT (136287379).

Further reactions:
  3-Methyl-2-oxobutanoic acid + Thiamin diphosphate => 2-Methyl-1-hydroxypropyl-ThPP. 3-Methyl-2-oxobutanoic acid + Thiamin diphosphate <=> 2-Methyl-1-hydroxypropyl-ThPP + CO2 (R07599, EC 1.2.4.4). Catalysed by 2-oxoisovalerate dehydrogenase E1 component subunit alpha: BCKDHA; 2-oxoisovalerate dehydrogenase E1 component subunit beta: BCKDHB.
  2-Methyl-1-hydroxypropyl-ThPP + Enzyme N6-(lipoyl)lysine <=> [Dihydrolipoyllysine-residue (2-methylpropanoyl)transferase] S-(2-methylpropanoyl)dihydrolipoyllysine + Thiamin diphosphate (R07600, EC 1.2.4.4). Catalysed by 2-oxoisovalerate dehydrogenase E1 component subunit alpha: BCKDHA; 2-oxoisovalerate dehydrogenase E1 component subunit beta: BCKDHB.
  (S)-3-Methyl-2-oxopentanoic acid + Thiamin diphosphate => 2-Methyl-1-hydroxybutyl-ThPP. (S)-3-Methyl-2-oxopentanoic acid + Thiamin diphosphate <=> 2-Methyl-1-hydroxybutyl-ThPP + CO2 (R07603, EC 1.2.4.4). Catalysed by 2-oxoisovalerate dehydrogenase E1 component subunit alpha: BCKDHA; 2-oxoisovalerate dehydrogenase E1 component subunit beta: BCKDHB.
  Enzyme N6-(lipoyl)lysine + 2-Methyl-1-hydroxybutyl-ThPP => [Dihydrolipoyllysine-residue (2-methylpropanoyl)transferase] S-(2-methylbutanoyl)dihydrolipoyllysine + Thiamin diphosphate. 2-Methyl-1-hydroxybutyl-ThPP + Enzyme N6-(lipoyl)lysine <=> [Dihydrolipoyllysine-residue (2-methylpropanoyl)transferase] S-(2-methylbutanoyl)dihydrolipoyllysine + Thiamin diphosphate (R07604, EC 1.2.4.4). Catalysed by 2-oxoisovalerate dehydrogenase E1 component subunit alpha: BCKDHA; 2-oxoisovalerate dehydrogenase E1 component subunit beta: BCKDHB.
  [Dihydrolipoyllysine-residue (2-methylpropanoyl)transferase] S-(2-methylbutanoyl)dihydrolipoyllysine => (S)-2-Methylbutanoyl-CoA + Enzyme N6-(dihydrolipoyl)lysine. (S)-2-Methylbutanoyl-CoA + Enzyme N6-(dihydrolipoyl)lysine <=> CoA + [Dihydrolipoyllysine-residue (2-methylpropanoyl)transferase] S-(2-methylbutanoyl)dihydrolipoyllysine (R03174, EC 2.3.1.168). Catalysed by 2-oxoisovalerate dehydrogenase E2 component (dihydrolipoyl transacylase): DBT.
  (S)-2-Methylbutanoyl-CoA => 2-Methylbut-2-enoyl-CoA. (S)-2-Methylbutanoyl-CoA + Acceptor <=> 2-Methylbut-2-enoyl-CoA + Reduced acceptor (R03172, EC 1.3.8.1, 1.3.8.5, 1.3.8.7). Catalysed by butyryl-CoA dehydrogenase: ACADS (136298965); acyl-CoA dehydrogenase: ACADM, 136304207; short-chain 2-methylacyl-CoA dehydrogenase: ACADSB (136293781).
  2-Methylbut-2-enoyl-CoA => (2S,3S)-3-Hydroxy-2-methylbutanoyl-CoA. (2S,3S)-3-Hydroxy-2-methylbutanoyl-CoA <=> 2-Methylbut-2-enoyl-CoA + H2O (R04204, EC 4.2.1.17). Catalysed by enoyl-CoA hydratase: ECHS1 (136294190); enoyl-CoA hydratase / 3-hydroxyacyl-CoA dehydrogenase / 3,2-trans-enoyl-CoA isomerase: EHHADH (136295524); enoyl-CoA hydratase / long-chain 3-hydroxyacyl-CoA dehydrogenase: HADHA (136287434).
  (2S,3S)-3-Hydroxy-2-methylbutanoyl-CoA <=> 2-Methylacetoacetyl-CoA. (2S,3S)-3-Hydroxy-2-methylbutanoyl-CoA + NAD+ <=> 2-Methylacetoacetyl-CoA + NADH + H+ (R04203, EC 1.1.1.178, 1.1.1.35). Catalysed by 3-hydroxyacyl-CoA dehydrogenase: HADH (136291309); enoyl-CoA hydratase / 3-hydroxyacyl-CoA dehydrogenase / 3,2-trans-enoyl-CoA isomerase: EHHADH; 3-hydroxyacyl-CoA dehydrogenase / 3-hydroxy-2-methylbutyryl-CoA dehydrogenase: 136305614.
  2-Methylacetoacetyl-CoA => Propanoyl-CoA + Acetyl-CoA. Propanoyl-CoA + Acetyl-CoA <=> CoA + 2-Methylacetoacetyl-CoA (R00927, EC 2.3.1.16). Catalysed by acetyl-CoA acyltransferase 2: ACAA2 (136288011); acetyl-CoA acyltransferase: HADHB (136287435); acetyl-CoA acyltransferase 1: ACAA1 (136299696).
  Acetyl-CoA <=> Acetoacetyl-CoA. 2 Acetyl-CoA <=> CoA + Acetoacetyl-CoA (R00238, EC 2.3.1.16, 2.3.1.9). Catalysed by acetyl-CoA C-acetyltransferase: ACAT1 (136285092), ACAT2 (136286952); acetyl-CoA acyltransferase 2: ACAA2; acetyl-CoA acyltransferase: HADHB; acetyl-CoA acyltransferase 1: ACAA1.
  Acetyl-CoA + Acetoacetyl-CoA => (S)-3-Hydroxy-3-methylglutaryl-CoA. (S)-3-Hydroxy-3-methylglutaryl-CoA + CoA <=> Acetyl-CoA + H2O + Acetoacetyl-CoA (R01978, EC 2.3.3.10). Catalysed by hydroxymethylglutaryl-CoA synthase: HMGCS1 (136288217), HMGCS2 (136294368).
  [Dihydrolipoyllysine-residue (2-methylpropanoyl)transferase] S-(2-methylpropanoyl)dihydrolipoyllysine => 2-Methylpropanoyl-CoA + Enzyme N6-(dihydrolipoyl)lysine. 2-Methylpropanoyl-CoA + Enzyme N6-(dihydrolipoyl)lysine <=> CoA + [Dihydrolipoyllysine-residue (2-methylpropanoyl)transferase] S-(2-methylpropanoyl)dihydrolipoyllysine (R02662, EC 2.3.1.168). Catalysed by 2-oxoisovalerate dehydrogenase E2 component (dihydrolipoyl transacylase): DBT.
  2-Methylpropanoyl-CoA => 2-Methylprop-2-enoyl-CoA. 2-Methylpropanoyl-CoA + Acceptor <=> 2-Methylprop-2-enoyl-CoA + Reduced acceptor (R02661, EC 1.3.8.1, 1.3.8.5, 1.3.8.7). Catalysed by butyryl-CoA dehydrogenase: ACADS; acyl-CoA dehydrogenase: ACADM, 136304207; short-chain 2-methylacyl-CoA dehydrogenase: ACADSB.
  2-Methylprop-2-enoyl-CoA => (S)-3-Hydroxyisobutyryl-CoA. 2-Methylprop-2-enoyl-CoA + H2O <=> (S)-3-Hydroxyisobutyryl-CoA (R04224, EC 4.2.1.17). Catalysed by enoyl-CoA hydratase: ECHS1; enoyl-CoA hydratase / 3-hydroxyacyl-CoA dehydrogenase / 3,2-trans-enoyl-CoA isomerase: EHHADH; enoyl-CoA hydratase / long-chain 3-hydroxyacyl-CoA dehydrogenase: HADHA.
  (S)-3-Hydroxyisobutyryl-CoA => (S)-3-Hydroxyisobutyrate. (S)-3-Hydroxyisobutyryl-CoA + H2O <=> CoA + (S)-3-Hydroxyisobutyrate (R05064, EC 3.1.2.4). Catalysed by 3-hydroxyisobutyryl-CoA hydrolase: HIBCH (136293156).
  (S)-3-Hydroxyisobutyrate <=> (S)-Methylmalonate semialdehyde. (S)-3-Hydroxyisobutyrate + NAD+ <=> (S)-Methylmalonate semialdehyde + NADH + H+ (R05066, EC 1.1.1.31). Catalysed by 3-hydroxyisobutyrate dehydrogenase: HIBADH (136296267).
  (S)-Methylmalonate semialdehyde => Methylmalonate. (S)-Methylmalonate semialdehyde + NAD+ + H2O <=> Methylmalonate + NADH + H+ (R03869, EC 1.2.1.3). Catalysed by aldehyde dehydrogenase (NAD+): ALDH2 (136298614), 136299824; aldehyde dehydrogenase family 9 member A1: ALDH9A1 (136294406); aldehyde dehydrogenase family 7 member A1: ALDH7A1 (136288360).
  Methylmalonate => (R)-Methylmalonyl-CoA. Methylmalonate + CoA + ATP <=> (R)-Methylmalonyl-CoA + AMP + Diphosphate (R03383, EC 6.2.1.-). Catalysed by malonyl-CoA/methylmalonyl-CoA synthetase: ACSF3 (136295996).
  (S)-Methylmalonate semialdehyde => Methylmalonate. Methylmalonate + Hydrogen peroxide <=> (S)-Methylmalonate semialdehyde + Oxygen + H2O (R03871, EC 1.2.3.1). Catalysed by aldehyde oxidase: AOX1 (136293197).
  3-Methylcrotonyl-CoA <=> 3-Hydroxyisovaleryl-CoA. 3-Hydroxyisovaleryl-CoA <=> 3-Methylcrotonyl-CoA + H2O (R04137, EC 4.2.1.17). Catalysed by enoyl-CoA hydratase: ECHS1; enoyl-CoA hydratase / 3-hydroxyacyl-CoA dehydrogenase / 3,2-trans-enoyl-CoA isomerase: EHHADH; enoyl-CoA hydratase / long-chain 3-hydroxyacyl-CoA dehydrogenase: HADHA.
  Acetoacetate <=> Acetoacetyl-CoA. Succinyl-CoA + Acetoacetate <=> Succinate + Acetoacetyl-CoA (R00410, EC 2.8.3.5). Catalysed by 3-oxoacid CoA-transferase: OXCT1 (136288212).
  Acetoacetate => Acetoacetyl-CoA. ATP + Acetoacetate + CoA <=> AMP + Diphosphate + Acetoacetyl-CoA (R01357, EC 6.2.1.16). Catalysed by acetoacetyl-CoA synthetase: AACS (136298685).
  L-Valine <=> 3-Methyl-2-oxobutanoic acid. L-Valine + 2-Oxoglutarate <=> 3-Methyl-2-oxobutanoic acid + L-Glutamate (R01214, EC 2.6.1.42). Catalysed by branched-chain amino acid aminotransferase: BCAT1.
  (R)-3-Amino-2-methylpropanoate <=> 2-Methyl-3-oxopropanoate. (R)-3-Amino-2-methylpropanoate + Pyruvate <=> 2-Methyl-3-oxopropanoate + L-Alanine (R02050, EC 2.6.1.40). Catalysed by alanine-glyoxylate transaminase / (R)-3-amino-2-methylpropionate-pyruvate transaminase: AGXT2 (136288183).
  2-Methyl-3-oxopropanoate => Propanoyl-CoA. 2-Methyl-3-oxopropanoate + CoA + NAD+ <=> Propanoyl-CoA + CO2 + NADH + H+ (R00922, EC 1.2.1.27). Catalysed by malonate-semialdehyde dehydrogenase (acetylating) / methylmalonate-semialdehyde dehydrogenase: ALDH6A1 (136292579).
  L-Isoleucine <=> (S)-3-Methyl-2-oxopentanoic acid. L-Isoleucine + 2-Oxoglutarate <=> (S)-3-Methyl-2-oxopentanoic acid + L-Glutamate (R02199, EC 2.6.1.42). Catalysed by branched-chain amino acid aminotransferase: BCAT1.
  L-3-Aminoisobutanoate <=> (S)-Methylmalonate semialdehyde. L-3-Aminoisobutanoate + 2-Oxoglutarate <=> (S)-Methylmalonate semialdehyde + L-Glutamate (R04188, EC 2.6.1.22). Catalysed by 4-aminobutyrate aminotransferase / (S)-3-amino-2-methylpropionate transaminase: ABAT (136298071).

Modules complete in this genome:
  Leucine degradation, leucine => acetoacetate + acetyl-CoA (M00036)
